A KEGG organism pathway
Organism: Mesoplasma entomophilum (Prokaryotes > Bacteria > Mycoplasmatota > Mesoplasma)
Genes are placed on KEGG's reference pathway by orthology. The organism may not use every step.
Only part of this genome's gene assignments is listed here.

## Genes
CS528_02885: tRNA-Met [K14230]

The pathway described above: Integrated stress response (ISR) signaling pathway - Mesoplasma entomophilum
KEGG pathway ment04156
Class: Cellular Processes > Cell growth and death
